Tetrahydrofolate interconversion in Segatella baroniae F0067

Class: One-carbon metabolism. Proteins placed by automatic annotation (unreviewed entries).

Member: glycine hydroxymethyltransferase (EC 2.1.2.1). Genes: glyA (HMPREF9135_0933, U2QHR8)
  (6R)-5,10-methylene-5,6,7,8-tetrahydrofolate + glycine + H2O = (6S)-5,6,7,8-tetrahydrofolate + L-serine [RHEA:15481]
Member: formate--tetrahydrofolate ligase (EC 6.3.4.3). Genes: fhs (HMPREF9135_1236, U2NM36)
  (6S)-5,6,7,8-tetrahydrofolate + formate + ATP = (6R)-10-formyltetrahydrofolate + ADP + phosphate [RHEA:20221]
Member: methenyltetrahydrofolate cyclohydrolase (EC 3.5.4.9); methylenetetrahydrofolate dehydrogenase (NADP(+)) (EC 1.5.1.5). Genes: folD (HMPREF9135_1543, U2P4Z8)
  (6R)-5,10-methenyltetrahydrofolate + H2O = (6R)-10-formyltetrahydrofolate + H(+) [RHEA:23700]
  (6R)-5,10-methylene-5,6,7,8-tetrahydrofolate + NADP(+) = (6R)-5,10-methenyltetrahydrofolate + NADPH [RHEA:22812]
